Inositol phosphate metabolism in Klebsiella oxytoca CAV1374
Subsystem of AGORA2 Klebsiella oxytoca CAV1374, a genome-scale metabolic model of Klebsiella oxytoca CAV1374, version 2.01. It holds 9 reactions and 9 genes.
Reactions are grouped by the subsystem they have in other AGORA2 strains.

1. Myo-Inositol 1-Phosphatase, EC 3.1.3.25
   H2O + 1D-myo-inositol 1-phosphate(2-) → myo-inositol + phosphate  (cytoplasm)
   Genes: Klebsiella_oxytoca_CAV1374__.RAST.CDS.1918 or Klebsiella_oxytoca_CAV1374__.RAST.CDS.4818
   Rhea 27673; KEGG R01185; MetaNetX MNXR101570

2. inositol 2 dehydrogenase, EC 1.1.1.18
   myo-inositol + NAD+ → 2-Inosose + H+ + NADH  (cytoplasm)
   Genes: Klebsiella_oxytoca_CAV1374__.RAST.CDS.4964 or Klebsiella_oxytoca_CAV1374__.RAST.CDS.4963
   MetaNetX MNXR3109

3. 2-Inosose dehydratase, EC 4.2.1.44
   2-Inosose → D-2,3-Diketo 4-deoxy-epi-inositol + H2O  (cytoplasm)
   Genes: Klebsiella_oxytoca_CAV1374__.RAST.CDS.3644 or Klebsiella_oxytoca_CAV1374__.RAST.CDS.5886
   MetaNetX MNXR73960

4. D-2,3-Diketo 4-deoxy-epi-inositol dehydratase, EC 3.7.1
   D-2,3-Diketo 4-deoxy-epi-inositol + H2O → 2-deoxy-5-keto-D-gluconic acid + H+  (cytoplasm)
   Genes: Klebsiella_oxytoca_CAV1374__.RAST.CDS.5889
   MetaNetX MNXR87216

5. 5-deoxy-glucuronate isomerase (EC 5.3.1.-), EC 5.3.1.30
   5-Deoxy glucuronic acid ⇌ 2-deoxy-5-keto-D-gluconic acid  (cytoplasm)
   Genes: Klebsiella_oxytoca_CAV1374__.RAST.CDS.5894
   MetaNetX MNXR18179

6. 2-Deoxy-5-Keto-D-gluconate kinase, EC 2.7.1.92
   ATP + 2-deoxy-5-keto-D-gluconic acid → ADP + 6-phosphonato-5-dehydro-2-deoxy-D-gluconate(3-) + H+  (cytoplasm)
   Genes: Klebsiella_oxytoca_CAV1374__.RAST.CDS.5894 and Klebsiella_oxytoca_CAV1374__.RAST.CDS.5890
   MetaNetX MNXR8291

7. D-2,3-Dikety 4-deoxy-epi-inisitol dehydratase, EC 3.7.1.22
   D-2,3-Diketo 4-deoxy-epi-inositol + H2O → 5-Deoxy glucuronic acid + H+  (cytoplasm)
   Genes: Klebsiella_oxytoca_CAV1374__.RAST.CDS.5889
   MetaNetX MNXR75503

8. Myo-Inositol 3-Phosphatase, EC 3.1.3.25
   H2O + 1D-myo-inositol 3-phosphate(2-) → myo-inositol + phosphate  (cytoplasm)
   Genes: Klebsiella_oxytoca_CAV1374__.RAST.CDS.4818 or Klebsiella_oxytoca_CAV1374__.RAST.CDS.1918
   Rhea 30742; KEGG R01187; MetaNetX MNXR101574

9. Myo-Inositol 4-Phosphatase, EC 3.1.3.25
   H2O + 1D-myo-inositol 4-phosphate(2-) → myo-inositol + phosphate  (cytoplasm)
   Genes: Klebsiella_oxytoca_CAV1374__.RAST.CDS.1918 or Klebsiella_oxytoca_CAV1374__.RAST.CDS.4818
   Rhea 30738; KEGG R01186; MetaNetX MNXR101579